# Glutathione metabolism - Caenorhabditis elegans (nematode)
KEGG pathway cel00480
Organism: Caenorhabditis elegans (nematode) (Eukaryotes > Animals > other Ecdysozoa > Nematodes)
Genes are placed on KEGG's reference pathway by orthology. The organism may not use every step.
Class: Metabolism > Metabolism of other amino acids

[Glutathione biosynthesis, glutamate => glutathione (module M00118, complete in this genome)]
1) L-Glutamate => gamma-L-Glutamyl-L-cysteine. ATP + L-Glutamate + L-Cysteine <=> ADP + Orthophosphate + gamma-L-Glutamyl-L-cysteine (R00894, EC 6.3.2.2). Catalysed by glutamate---cysteine ligase catalytic subunit: gcs-1 (CELE_F37B12.2); glutamate---cysteine ligase regulatory subunit: E01A2.1 (CELE_E01A2.1).
2) gamma-L-Glutamyl-L-cysteine => Glutathione. ATP + gamma-L-Glutamyl-L-cysteine + Glycine <=> ADP + Orthophosphate + Glutathione (R00497, EC 6.3.2.3). Catalysed by glutathione synthase: gss-1 (CELE_M176.2).

[Further reactions]
- gamma-L-Glutamyl-L-cysteine => L-Cysteine + 5-Oxoproline. gamma-L-Glutamyl-L-cysteine <=> 5-Oxoproline + L-Cysteine (R02743, EC 4.3.2.9). Catalysed by gamma-glutamylcyclotransferase: C44B7.7 (CELE_C44B7.7).
- 5-Oxoproline => L-Glutamate. ATP + 5-Oxoproline + 2 H2O <=> ADP + Orthophosphate + L-Glutamate (R00251, EC 3.5.2.9). Catalysed by 5-oxoprolinase (ATP-hydrolysing): Y38F2AR.12 (CELE_Y38F2AR.12).
- NADPH + Glutathione disulfide => NADP+ + Glutathione. 2 Glutathione + NADP+ <=> Glutathione disulfide + NADPH + H+ (R00115, EC 1.8.1.7). Catalysed by glutathione reductase (NADPH): gsr-1 (CELE_C46F11.2).
- Glutathione => Glutathione disulfide. Hydrogen peroxide + 2 Glutathione <=> Glutathione disulfide + 2 H2O (R00274, EC 1.11.1.9). Catalysed by glutathione peroxidase: gpx-5 (CELE_C11E4.1), gpx-3 (CELE_C11E4.2), gpx-1 (CELE_F26E4.12), gpx-7 (CELE_R03G5.5), gpx-2 (CELE_R05H10.5).
- Glutathione => Cys-Gly + L-Glutamate. Glutathione + H2O <=> Cys-Gly + L-Glutamate (R00494, EC 3.4.19.13). Catalysed by gamma-glutamyltranspeptidase / glutathione hydrolase: Y7A9A.1 (CELE_Y7A9A.1); gamma-glutamyltranspeptidase / glutathione hydrolase / leukotriene-C4 hydrolase: C53D5.5 (CELE_C53D5.5), H14N18.4 (CELE_H14N18.4), T03D8.6 (CELE_T03D8.6).
- Cys-Gly => Glycine + L-Cysteine. Cys-Gly + H2O <=> L-Cysteine + Glycine (R00899, EC 3.4.11.1, 3.4.11.2). Catalysed by leucyl aminopeptidase: lap-2 (CELE_W07G4.4); aminopeptidase N: anp-1 (CELE_T07F10.1).
- Glutathione + L-Amino acid => (5-L-Glutamyl)-L-amino acid + Cys-Gly. Glutathione + L-Amino acid <=> Cys-Gly + (5-L-Glutamyl)-L-amino acid (R01262, EC 2.3.2.2). Catalysed by gamma-glutamyltranspeptidase / glutathione hydrolase: Y7A9A.1; gamma-glutamyltranspeptidase / glutathione hydrolase / leukotriene-C4 hydrolase: C53D5.5, H14N18.4, T03D8.6.
- (5-L-Glutamyl)-L-amino acid <=> 5-Oxoproline + L-Amino acid (R03749, EC 4.3.2.9). Catalysed by gamma-glutamylcyclotransferase: C44B7.7.
- Glutathione => Glutathione disulfide. Insulin + 2 Glutathione <=> Reduced insulin + Glutathione disulfide (R02824, EC 1.8.4.2). Catalysed by protein-disulfide reductase (glutathione): txdc-12.1 (CELE_Y57A10A.23).
- RX + Glutathione => R-S-Glutathione. RX + Glutathione <=> Halide + R-S-Glutathione (R03522, EC 2.5.1.18). Catalysed by glutathione S-transferase: gsto-2 (CELE_C02D5.3), C02D5.4 (CELE_C02D5.4), gsto-1 (CELE_C29E4.7), gst-8 (CELE_F11G11.1), gst-7 (CELE_F11G11.2), gst-6 (CELE_F11G11.3), gst-44 (CELE_F13A7.10), gst-38 (CELE_F35E8.8), gst-24 (CELE_F37B1.1), gst-3 (CELE_K08F4.11), gst-2 (CELE_K08F4.6), gst-4 (CELE_K08F4.7), gst-5 (CELE_R03D7.6), gst-9 (CELE_R05F9.5), gst-36 (CELE_R07B1.4), W10C8.4 (CELE_W10C8.4), gst-20 (CELE_Y48E1B.10), gst-28 (CELE_Y53F4B.31), gst-39 (CELE_Y53F4B.33); prostaglandin-H2 D-isomerase / glutathione transferase: gst-33 (CELE_C02A12.1), gst-11 (CELE_R11G1.3), gst-30 (CELE_ZK546.11); glutathione S-transferase kappa 1: gstk-2 (CELE_D2024.7), gstk-1 (CELE_ZK1320.1); glutathione S-transferase P: gst-25 (CELE_F37F2.3), gst-1 (CELE_R107.7), gst-41 (CELE_R13D7.7), gst-23 (CELE_T28A11.11), gst-10 (CELE_Y45G12C.2).
- R-S-Glutathione => R-S-Cysteinylglycine + L-Glutamate. R-S-Glutathione + H2O <=> R-S-Cysteinylglycine + L-Glutamate (R03916, EC 2.3.2.2). Catalysed by gamma-glutamyltranspeptidase / glutathione hydrolase: Y7A9A.1; gamma-glutamyltranspeptidase / glutathione hydrolase / leukotriene-C4 hydrolase: C53D5.5, H14N18.4, T03D8.6.
- R-S-Cysteinylglycine => S-Substituted L-cysteine + Glycine. R-S-Cysteinylglycine + H2O <=> S-Substituted L-cysteine + Glycine (R04951, EC 3.4.11.1, 3.4.11.2). Catalysed by leucyl aminopeptidase: lap-2; aminopeptidase N: anp-1.
- Glutathione => Glutathione disulfide. Protein dithiol + Glutathione disulfide <=> Protein disulfide + 2 Glutathione (R03915, EC 1.8.4.2). Catalysed by protein-disulfide reductase (glutathione): txdc-12.1.
- Glutathione <=> Cys-Gly + 5-Oxoproline (R11861, EC 4.3.2.7). Catalysed by glutathione-specific gamma-glutamylcyclotransferase: F22F7.7 (CELE_F22F7.7).
- Glutathione => Glutathione disulfide. 2 Glutathione + ROOH <=> Glutathione disulfide + H2O + ROH (R12578, EC 1.11.1.27). Catalysed by peroxiredoxin 6: prdx-6 (CELE_Y38C1AA.11).
- Tryparedoxin => Tryparedoxin disulfide. 2'-Deoxyribonucleoside diphosphate + Tryparedoxin disulfide + H2O <=> Ribonucleoside diphosphate + Tryparedoxin (R08363, EC 1.17.4.1). Catalysed by ribonucleoside-diphosphate reductase subunit M1: rnr-1 (CELE_T23G5.1); ribonucleoside-diphosphate reductase subunit M2: rnr-2 (CELE_C03C10.3).
- Trypanothione => Trypanothione disulfide. 2'-Deoxyribonucleoside diphosphate + Trypanothione disulfide + H2O <=> Ribonucleoside diphosphate + Trypanothione (R08364, EC 1.17.4.1). Catalysed by ribonucleoside-diphosphate reductase subunit M1: rnr-1; ribonucleoside-diphosphate reductase subunit M2: rnr-2.
- NADP+ => NADPH. Isocitrate + NADP+ <=> 2-Oxoglutarate + CO2 + NADPH + H+ (R00267, EC 1.1.1.42). Catalysed by isocitrate dehydrogenase: idh-2 (CELE_C34F6.8), idh-1 (CELE_F59B8.2).
- NADP+ => NADPH. 6-Phospho-D-gluconate + NADP+ <=> D-Ribulose 5-phosphate + CO2 + NADPH + H+ (R01528, EC 1.1.1.44). Catalysed by 6-phosphogluconate dehydrogenase: T25B9.9 (CELE_T25B9.9).
- NADP+ => NADPH. beta-D-Glucose 6-phosphate + NADP+ <=> D-Glucono-1,5-lactone 6-phosphate + NADPH + H+ (R02736, EC 1.1.1.363, 1.1.1.49). Catalysed by glucose-6-phosphate 1-dehydrogenase: gspd-1 (CELE_B0035.5).
- L-Ornithine => Putrescine. L-Ornithine <=> Putrescine + CO2 (R00670, EC 4.1.1.17). Catalysed by ornithine decarboxylase: odc-1 (CELE_K11C4.4).
- Putrescine => Spermidine. S-Adenosylmethioninamine + Putrescine <=> 5'-Methylthioadenosine + Spermidine (R01920, EC 2.5.1.16). Catalysed by spermidine synthase: spds-1 (CELE_Y46G5A.19).
- Cadaverine => Aminopropylcadaverine. S-Adenosylmethioninamine + Cadaverine <=> 5'-Methylthioadenosine + Aminopropylcadaverine (R08359, EC 2.5.1.16). Catalysed by spermidine synthase: spds-1.

[Compounds on the reference map, across all species]
NADPH; NADP+; Acetyl-CoA; L-Glutamate; Glycine; Glutathione; Ascorbate; L-Ornithine; L-Cysteine; Glutathione disulfide; Putrescine; L-Amino acid; Spermidine; gamma-L-Glutamyl-L-cysteine; Spermine; RX; Cys-Gly; Cadaverine; 5-Oxoproline; Trypanothione; R-S-Glutathione; Trypanothione disulfide; Bis-gamma-glutamylcystine; (5-L-Glutamyl)-L-amino acid; Dehydroascorbate; S-Substituted L-cysteine; S-Substituted N-acetyl-L-cysteine; R-S-Cysteinylglycine; Glutathionylspermidine; Glutathionylspermine; Bis(glutathionyl)spermine; Bis(glutathionyl)spermine disulfide; Aminopropylcadaverine; Glutathionylaminopropylcadaverine; Homotrypanothione; Homotrypanothione disulfide; Tryparedoxin; Tryparedoxin disulfide

[Modules complete in this genome]
- Glutathione biosynthesis, glutamate => glutathione (M00118)

[Related pathways]
- Arginine biosynthesis; Alanine, aspartate and glutamate metabolism; Cysteine and methionine metabolism; Taurine and hypotaurine metabolism

[References]
- Josch C et al. Identification of cytosolic leucyl aminopeptidase (EC 3.4.11.1) as the major cysteinylglycine-hydrolysing activity in rat liver. Biol Chem 384:213-8 (2003) doi:10.1515/BC.2003.023
- Chu L et al. A 52-kDa leucyl aminopeptidase from treponema denticola is a cysteinylglycinase that mediates the second step of glutathione metabolism. J Biol Chem 283:19351-8 (2008) doi:10.1074/jbc.M801034200
- Cappiello M et al. New role for leucyl aminopeptidase in glutathione turnover. Biochem J 378:35-44 (2004) doi:10.1042/BJ20031336
- Suzuki H et al. Aminopeptidases A, B, and N and dipeptidase D are the four cysteinylglycinases of Escherichia coli K-12. J Bacteriol 183:1489-90 (2001) doi:10.1128/JB.183.4.1489-1490.2001
- Oza SL et al. Trypanothione biosynthesis in Leishmania major. Mol Biochem Parasitol 139:107-16 (2005) doi:10.1016/j.molbiopara.2004.10.004
- Oza SL et al. Characterization of recombinant glutathionylspermidine synthetase/amidase from Crithidia fasciculata. Biochem J 364:679-86 (2002) doi:10.1042/BJ20011370
- Tetaud E et al. Cloning and characterization of the two enzymes responsible for trypanothione biosynthesis in Crithidia fasciculata. J Biol Chem 273:19383-90 (1998) PMID:9677355
- Ariyanayagam MR et al. Bis(glutathionyl)spermine and other novel trypanothione analogues in Trypanosoma cruzi. J Biol Chem 278:27612-9 (2003) doi:10.1074/jbc.M302750200
- Oza SL et al. Properties of trypanothione synthetase from Trypanosoma brucei. Mol Biochem Parasitol 131:25-33 (2003) doi:10.1016/S0166-6851(03)00176-2
- Oza SL et al. A single enzyme catalyses formation of Trypanothione from glutathione and spermidine in Trypanosoma cruzi. J Biol Chem 277:35853-61 (2002) doi:10.1074/jbc.M204403200
- Comini M et al. Trypanothione synthesis in crithidia revisited. J Biol Chem 280:6850-60 (2005) doi:10.1074/jbc.M404486200
- Hunter KJ et al. Identification and biosynthesis of N1,N9-bis(glutathionyl)aminopropylcadaverine (homotrypanothione) in Trypanosoma cruzi. Eur J Biochem 226:1019-27 (1994) PMID:7813456
- Krauth-Siegel RL et al. The parasite-specific trypanothione metabolism of trypanosoma and leishmania. Biol Chem 384:539-49 (2003) doi:10.1515/BC.2003.062
- Krauth-Siegel RL and Comini MA. Redox control in trypanosomatids, parasitic protozoa with trypanothione-based thiol metabolism. Biochim Biophys Acta 1780:1236-48 (2008) doi:10.1016/j.bbagen.2008.03.006
- Krauth-Siegel RL and Ludemann H. Reduction of dehydroascorbate by trypanothione. Mol Biochem Parasitol 80:203-8 (1996) PMID:8892297
- Dormeyer M et al. Trypanothione-dependent synthesis of deoxyribonucleotides by Trypanosoma brucei ribonucleotide reductase. J Biol Chem 276:10602-6 (2001) doi:10.1074/jbc.M010352200
- Schmidt H and Krauth-Siegel RL. Functional and physicochemical characterization of the thioredoxin system in Trypanosoma brucei. J Biol Chem 278:46329-36 (2003) doi:10.1074/jbc.M305338200
- Tetaud E and Fairlamb AH. Cloning, expression and reconstitution of the trypanothione-dependent peroxidase system of Crithidia fasciculata. Mol Biochem Parasitol 96:111-23 (1998) PMID:9851611
- Castro H et al. Complementary antioxidant defense by cytoplasmic and mitochondrial peroxiredoxins in Leishmania infantum. Free Radic Biol Med 33:1552-62 (2002) doi:10.1016/S0891-5849(02)01089-4
- Wilkinson SR et al. Distinct mitochondrial and cytosolic enzymes mediate trypanothione-dependent peroxide metabolism in Trypanosoma cruzi. J Biol Chem 275:8220-5 (2000) doi:10.1074/jbc.275.11.8220
- Konig J and Fairlamb AH. A comparative study of type I and type II tryparedoxin peroxidases in Leishmania major. FEBS J 274:5643-58 (2007) doi:10.1111/j.1742-4658.2007.06087.x
- Hillebrand H et al. A second class of peroxidases linked to the trypanothione metabolism. J Biol Chem 278:6809-15 (2003) doi:10.1074/jbc.M210392200
- Soksawatmaekhin W et al. Excretion and uptake of cadaverine by CadB and its physiological functions in Escherichia coli. Mol Microbiol 51:1401-12 (2004) doi:10.1046/j.1365-2958.2003.03913.x
- Pegg AE et al. Specificity of mammalian spermidine synthase and spermine synthase. Biochem J 197:315-20 (1981) PMID:6798961
